A KEGG organism pathway
Organism: Pseudoxanthomonas spadix (Prokaryotes > Bacteria > other Gammaproteobacteria > Pseudoxanthomonas)
Derived from the reference map by orthology, which does not show that the pathway is active here.

Reactions:
- L-Glutamate => L-Glutamyl 5-phosphate. ATP + L-Glutamate <=> ADP + L-Glutamyl 5-phosphate (R00239, EC 2.7.2.11). Catalysed by glutamate 5-kinase: DSC_08100.
- L-Glutamyl 5-phosphate => L-Glutamate 5-semialdehyde. L-Glutamate 5-semialdehyde + Orthophosphate + NADP+ <=> L-Glutamyl 5-phosphate + NADPH + H+ (R03313, EC 1.2.1.41). Catalysed by glutamate-5-semialdehyde dehydrogenase: proA (DSC_08105).

The pathway described above: Carbapenem biosynthesis - Pseudoxanthomonas spadix
KEGG pathway psd00332
Class: Metabolism > Biosynthesis of other secondary metabolites

Carbapenems are broad-spectrum beta-lactam antibiotics, which are often considered as the antibiotics of last resort. A naturally occurring carbapenem, thienamycin, was first discovered in Streptomyces cattleya. This diagram shows how a simple carbapenem, carbapenem-3-carboxylate, is synthesized from malonyl-CoA and pyrroline-5-carboxylate. For structurally complex carbapenems, such as thienamycin, olivanic acid, epi-thienamycin and carbapenems of the OA-6129 group, uncertainty remains about the mechanism and timing for the inversion of the C-5 carbapenam bridgehead, the desaturation of the C-2/C-3 bond and the attachment of the C-2 and C-6 side chains.
